Pathway: Pyrimidine metabolism - Aspergillus flavus
KEGG pathway afv00240
Organism: Aspergillus flavus (Eukaryotes > Fungi > Ascomycetes > Eurotiomycetes)
Derived from the reference map by orthology, which does not show that the pathway is active here.
Class: Metabolism > Nucleotide metabolism

[Pyrimidine deoxyribonucleotide biosynthesis, UDP => dTTP (module M00938, complete in this genome)]
1) UDP => dUDP. dUDP + Thioredoxin disulfide + H2O <=> Thioredoxin + UDP (R02018, EC 1.17.4.1). Catalysed by ribonucleoside-diphosphate reductase subunit M1: AFLA_007271; ribonucleoside-diphosphate reductase subunit M2: AFLA_009572.
2) dUDP <=> dUTP. ATP + dUDP <=> ADP + dUTP (R02331, EC 2.7.4.6). Catalysed by nucleoside-diphosphate kinase: AFLA_011985.
3) dUTP => dUMP. dUTP + H2O <=> dUMP + Diphosphate (R02100, EC 3.6.1.23). Catalysed by dUTP diphosphatase: AFLA_003592.
4) dUMP => dTMP. dUMP + 5,10-Methylenetetrahydrofolate <=> Dihydrofolate + dTMP (R02101, EC 2.1.1.45). Catalysed by thymidylate synthase: AFLA_012959.
5) dTMP => dTDP. ATP + dTMP <=> ADP + dTDP (R02094, EC 2.7.4.9). Catalysed by dTMP kinase: AFLA_011981.
6) dTDP <=> dTTP. ATP + dTDP <=> ADP + dTTP (R02093, EC 2.7.4.6). Catalysed by nucleoside-diphosphate kinase: AFLA_011985.

[Pyrimidine ribonucleotide biosynthesis, UMP => UDP/UTP,CDP/CTP (module M00052, complete in this genome)]
1) UMP <=> UDP. ATP + UMP <=> ADP + UDP (R00158, EC 2.7.4.14). Catalysed by UMP-CMP kinase: AFLA_005469, AFLA_012001.
2) UDP <=> UTP. ATP + UDP <=> ADP + UTP (R00156, EC 2.7.4.6). Catalysed by nucleoside-diphosphate kinase: AFLA_011985.
3) UTP => CTP. ATP + UTP + Ammonia <=> ADP + Orthophosphate + CTP (R00571, EC 6.3.4.2). Catalysed by CTP synthase: AFLA_005683. Alternatively: ATP + UTP + L-Glutamine + H2O <=> ADP + Orthophosphate + CTP + L-Glutamate (R00573, EC 6.3.4.2). Catalysed by CTP synthase: AFLA_005683.
4) CTP <=> CDP. ATP + CDP <=> ADP + CTP (R00570, EC 2.7.4.6). Catalysed by nucleoside-diphosphate kinase: AFLA_011985.

[Deoxyribonucleotide biosynthesis, ADP/GDP/CDP/UDP => dATP/dGTP/dCTP/dUTP (module M00053, complete in this genome)]
1) ADP => dADP. dADP + Thioredoxin disulfide + H2O <=> Thioredoxin + ADP (R02017, EC 1.17.4.1). Catalysed by ribonucleoside-diphosphate reductase subunit M1: AFLA_007271; ribonucleoside-diphosphate reductase subunit M2: AFLA_009572.
2) dADP => dATP. ATP + dADP <=> ADP + dATP (R01137, EC 2.7.4.6). Catalysed by nucleoside-diphosphate kinase: AFLA_011985.
3) New starting compound: GDP => dGDP. dGDP + Thioredoxin disulfide + H2O <=> GDP + Thioredoxin (R02019, EC 1.17.4.1). Catalysed by ribonucleoside-diphosphate reductase subunit M1: AFLA_007271; ribonucleoside-diphosphate reductase subunit M2: AFLA_009572.
4) dGDP => dGTP. ATP + dGDP <=> ADP + dGTP (R01857, EC 2.7.4.6). Catalysed by nucleoside-diphosphate kinase: AFLA_011985.
5) New starting compound: CDP => dCDP. dCDP + Thioredoxin disulfide + H2O <=> Thioredoxin + CDP (R02024, EC 1.17.4.1). Catalysed by ribonucleoside-diphosphate reductase subunit M1: AFLA_007271; ribonucleoside-diphosphate reductase subunit M2: AFLA_009572.
6) dCDP <=> dCTP. ATP + dCDP <=> ADP + dCTP (R02326, EC 2.7.4.6). Catalysed by nucleoside-diphosphate kinase: AFLA_011985.
7) New starting compound: UDP => dUDP. Reaction R02018 (AFLA_007271, AFLA_009572), as in step 1 of module M00938.
8) dUDP <=> dUTP. Reaction R02331 (AFLA_011985), as in step 2 of module M00938.

[De novo pyrimidine biosynthesis, glutamine (+ PRPP) => UMP (module M00051, partly present)]
1) L-Glutamine => Carbamoyl phosphate. 2 ATP + L-Glutamine + HCO3- + H2O <=> 2 ADP + Orthophosphate + L-Glutamate + Carbamoyl phosphate (R00575, EC 6.3.5.5). Catalysed by carbamoyl-phosphate synthase large subunit: AFLA_008031; carbamoyl-phosphate synthase small subunit: AFLA_004714; carbamoyl-phosphate synthase / aspartate carbamoyltransferase: AFLA_006827.
2) Carbamoyl phosphate => N-Carbamoyl-L-aspartate. Carbamoyl phosphate + L-Aspartate <=> Orthophosphate + N-Carbamoyl-L-aspartate (R01397, EC 2.1.3.2). Catalysed by carbamoyl-phosphate synthase / aspartate carbamoyltransferase: AFLA_006827.
3) N-Carbamoyl-L-aspartate <=> (S)-Dihydroorotate. (S)-Dihydroorotate + H2O <=> N-Carbamoyl-L-aspartate (R01993, EC 3.5.2.3). Catalysed by dihydroorotase: AFLA_003877.
4) (S)-Dihydroorotate <=> Orotate. (S)-Dihydroorotate + Quinone <=> Orotate + Hydroquinone (R01868, EC 1.3.5.2). Catalysed by dihydroorotate dehydrogenase: AFLA_005737.
5) Orotate + 5-Phospho-alpha-D-ribose 1-diphosphate <=> Orotidine 5'-phosphate. Orotidine 5'-phosphate + Diphosphate <=> Orotate + 5-Phospho-alpha-D-ribose 1-diphosphate (R01870, EC 2.4.2.10). Catalysed by orotate phosphoribosyltransferase: AFLA_005755.
6) Orotidine 5'-phosphate => UMP. Reaction R00965. No gene is listed for this step.

[Further reactions]
- 3-Oxopropanoate => 3-Hydroxypropanoate. 3-Hydroxypropanoate + NADP+ <=> 3-Oxopropanoate + NADPH + H+ (R09289, EC 1.1.1.-). Catalysed by 3-hydroxy acid dehydrogenase / malonic semialdehyde reductase: AFLA_005570, AFLA_009185.
- Uracil => UMP. UMP + Diphosphate <=> Uracil + 5-Phospho-alpha-D-ribose 1-diphosphate (R00966, EC 2.4.2.9). Catalysed by uracil phosphoribosyltransferase: AFLA_010653, AFLA_011689.
- Uridine => UMP. ATP + Uridine <=> ADP + UMP (R00964, EC 2.7.1.48). Catalysed by uridine kinase: AFLA_012788.
- Uracil <=> Pseudouridine 5'-phosphate. Uracil + D-Ribose 5-phosphate <=> Pseudouridine 5'-phosphate + H2O (R01055, EC 4.2.1.70). Catalysed by pseudouridylate synthase / pseudouridine kinase: AFLA_012833.
- Uridine => UMP. UTP + Uridine <=> UDP + UMP (R00967). Catalysed by uridine kinase: AFLA_012788.
- Uridine => UMP. GTP + Uridine <=> GDP + UMP (R00968, EC 2.7.1.48). Catalysed by uridine kinase: AFLA_012788.
- Uridine => UMP. ITP + Uridine <=> IDP + UMP (R00970). Catalysed by uridine kinase: AFLA_012788.
- Uridine => Uracil. Uridine + H2O <=> Uracil + D-Ribose (R01080, EC 3.2.2.3). Catalysed by uridine nucleosidase: AFLA_010964.
- Uridine => UMP. dGTP + Uridine <=> dGDP + UMP (R01880). Catalysed by uridine kinase: AFLA_012788.
- Uridine => UMP. dTTP + Uridine <=> dTDP + UMP (R02097). Catalysed by uridine kinase: AFLA_012788.
- Uridine => UMP. dCTP + Uridine <=> dCDP + UMP (R02327). Catalysed by uridine kinase: AFLA_012788.
- Uridine => UMP. dUTP + Uridine <=> dUDP + UMP (R02332). Catalysed by uridine kinase: AFLA_012788.
- UDP => UMP. UDP + H2O <=> UMP + Orthophosphate (R00155, EC 3.6.1.5). Catalysed by Golgi apyrase: AFLA_005534.
- dUMP => dUDP. ATP + dUMP <=> ADP + dUDP (R02098, EC 2.7.4.9). Catalysed by dTMP kinase: AFLA_011981.
- dUMP => Deoxyuridine. dUMP + H2O <=> Deoxyuridine + Orthophosphate (R02102, EC 3.1.3.89). Catalysed by 5'-deoxynucleotidase: AFLA_005803.
- dTMP => Thymidine. dTMP + H2O <=> Thymidine + Orthophosphate (R01569, EC 3.1.3.89). Catalysed by 5'-deoxynucleotidase: AFLA_005803.
- dTDP => dTMP. dTDP + H2O <=> dTMP + Orthophosphate (R02092, EC 3.6.1.5). Catalysed by Golgi apyrase: AFLA_005534.
- dTTP => dTDP. dTTP + H2O <=> dTDP + Orthophosphate (R02095, EC 3.6.1.5). Catalysed by Golgi apyrase: AFLA_005534.
- dTTP => dTMP. dTTP + H2O <=> dTMP + Diphosphate (R11323, EC 3.6.1.-). Catalysed by nucleoside triphosphate pyrophosphatase: AFLA_003976.
- UTP => UDP. UTP + H2O <=> UDP + Orthophosphate (R00159, EC 3.6.1.5). Catalysed by Golgi apyrase: AFLA_005534.
- UTP => UMP. UTP + H2O <=> UMP + Diphosphate (R00662, EC 3.6.1.-). Catalysed by nucleoside triphosphate pyrophosphatase: AFLA_003976.
- CTP => CMP. CTP + H2O <=> CMP + Diphosphate (R00515, EC 3.6.1.-). Catalysed by nucleoside triphosphate pyrophosphatase: AFLA_003976.
- Cytosine => Uracil. Cytosine + H2O <=> Uracil + Ammonia (R00974, EC 3.5.4.1). Catalysed by cytosine/creatinine deaminase: AFLA_000884.
- Cytidine => CMP. ATP + Cytidine <=> ADP + CMP (R00513, EC 2.7.1.48). Catalysed by uridine kinase: AFLA_012788.
- Cytidine => CMP. UTP + Cytidine <=> UDP + CMP (R00516). Catalysed by uridine kinase: AFLA_012788.
- CMP <=> CDP. ATP + CMP <=> ADP + CDP (R00512, EC 2.7.4.14). Catalysed by UMP-CMP kinase: AFLA_005469, AFLA_012001.
- CDP => CMP. CDP + H2O <=> CMP + Orthophosphate (R00514, EC 3.6.1.5). Catalysed by Golgi apyrase: AFLA_005534.
- dCMP => dUMP. dCMP + H2O <=> dUMP + Ammonia (R01663, EC 3.5.4.12). Catalysed by dCMP deaminase: AFLA_012878.
- dCMP => Deoxycytidine. dCMP + H2O <=> Deoxycytidine + Orthophosphate (R01664, EC 3.1.3.89). Catalysed by 5'-deoxynucleotidase: AFLA_005803.
- dCMP <=> dCDP. ATP + dCMP <=> ADP + dCDP (R01665, EC 2.7.4.14). Catalysed by UMP-CMP kinase: AFLA_005469, AFLA_012001.
- 2'-Deoxy-5-hydroxymethylcytidine-5'-diphosphate => 2'-Deoxy-5-hydroxymethylcytidine-5'-triphosphate. 2'-Deoxy-5-hydroxymethylcytidine-5'-diphosphate + ATP <=> 2'-Deoxy-5-hydroxymethylcytidine-5'-triphosphate + ADP (R00139, EC 2.7.4.6). Catalysed by nucleoside-diphosphate kinase: AFLA_011985.
- Deoxycytidine => Deoxyuridine. Deoxycytidine + H2O <=> Deoxyuridine + Ammonia (R02485, EC 3.5.4.5). Catalysed by cytidine deaminase: AFLA_014271.
- Cytidine => CMP. GTP + Cytidine <=> GDP + CMP (R00517, EC 2.7.1.48). Catalysed by uridine kinase: AFLA_012788.
- Cytidine => CMP. dATP + Cytidine <=> dADP + CMP (R01548). Catalysed by uridine kinase: AFLA_012788.
- Cytidine => Uridine. Cytidine + H2O <=> Uridine + Ammonia (R01878, EC 3.5.4.5). Catalysed by cytidine deaminase: AFLA_014271.
- Cytidine => CMP. dGTP + Cytidine <=> dGDP + CMP (R02091). Catalysed by uridine kinase: AFLA_012788.
- Cytidine => CMP. dCTP + Cytidine <=> dCDP + CMP (R02371). Catalysed by uridine kinase: AFLA_012788.
- Cytidine => CMP. dUTP + Cytidine <=> dUDP + CMP (R02372). Catalysed by uridine kinase: AFLA_012788.
- CTP => CDP. CTP + H2O <=> CDP + Orthophosphate (R00569, EC 3.6.1.5). Catalysed by Golgi apyrase: AFLA_005534.
- 5-Methylcytosine => Thymine. 5-Methylcytosine + H2O <=> Thymine + Ammonia (R01411, EC 3.5.4.1). Catalysed by cytosine/creatinine deaminase: AFLA_000884.
- Pseudouridine => Pseudouridine 5'-phosphate. ATP + Pseudouridine <=> ADP + Pseudouridine 5'-phosphate (R03315, EC 2.7.1.83). Catalysed by pseudouridylate synthase / pseudouridine kinase: AFLA_012833.

[Modules complete in this genome]
- Pyrimidine ribonucleotide biosynthesis, UMP => UDP/UTP,CDP/CTP (M00052)
- Deoxyribonucleotide biosynthesis, ADP/GDP/CDP/UDP => dATP/dGTP/dCTP/dUTP (M00053)
- Pyrimidine deoxyribonucleotide biosynthesis, UDP => dTTP (M00938)
